One subsystem of EMBL GEMs Nafulsella turpanensis ZLM 10, a genome-scale metabolic model of Nafulsella turpanensis ZLM 10: 3 reactions and 2 genes.
The model file names no subsystems; reactions are grouped by the subsystem or pathway that their identifiers have in BiGG, VMH, KEGG or MetaCyc, so a group may be only a fragment of its pathway.

reaction | equation | compartment | EC | gene rule | PMID
Glycine C acetyltransferase  irreversible | L-2-Amino-3-oxobutanoate + CoA → Acetyl-CoA + Glycine | cytosol | 2.3.1.37 | WP_017732034.1 | -
L-allo-Threonine Aldolase | L-Allo-threonine → Acetaldehyde + Glycine | cytosol | 4.1.2.5 | WP_017730147.1 | -
Threonine aldolase | L-Threonine → Acetaldehyde + Glycine | cytosol | 4.1.2.5 | WP_017730147.1 | -

Subsystem: Glycine, serine, alanine, and threonine metabolism